Propanoate degradation in Asanoa ishikariensis

Class: Organic acid metabolism. Proteins placed by automatic annotation (unreviewed entries).

Member: aconitate hydratase (EC 4.2.1.3). Genes: SAMN05421684_0006 (A0A1H3UZT8)
  citrate = D-threo-isocitrate [RHEA:10336]
Member: 3-isopropylmalate dehydratase (EC 4.2.1.33). Genes: leuC (SAMN05421684_3851, A0A1H3RHN0), leuC (SAMN05421684_4437, A0A1H3S134)
  (2R,3S)-3-isopropylmalate = (2S)-2-isopropylmalate [RHEA:32287]
